S-adenosylmethioninamine biosynthesis in Pullulanibacillus pueri

Class: Amine and polyamine biosynthesis. Proteins placed by automatic annotation (unreviewed entries).

Sub-pathway: S-adenosylmethioninamine from S-adenosyl-L-methionine
Step 1 of 1: adenosylmethionine decarboxylase (EC 4.1.1.50). Genes: speD (GCM10007096_20580, A0A8J3EM64)
  S-adenosyl-L-methionine + H(+) = S-adenosyl 3-(methylsulfanyl)propylamine + CO2 [RHEA:15981]
